MapMan bin: Vesicle trafficking > post-Golgi trafficking > vesicle tethering > RAB-GTPase membrane association > RAB-GDI displacement factor (GDF) activities
Species: Erigeron canadensis
Database: MapMan bin assignment (PLAZA 5.0)
Identifier: 22.3.4.4.3
Parent bin: Vesicle trafficking > post-Golgi trafficking > vesicle tethering > RAB-GTPase membrane association
Child terms with annotated genes: Vesicle trafficking > post-Golgi trafficking > vesicle tethering > RAB-GTPase membrane association > RAB-GDI displacement factor (GDF) activities > A-class Rab-GDF protein (2); Vesicle trafficking > post-Golgi trafficking > vesicle tethering > RAB-GTPase membrane association > RAB-GDI displacement factor (GDF) activities > B-G-class Rab-GDF protein (11); Vesicle trafficking > post-Golgi trafficking > vesicle tethering > RAB-GTPase membrane association > RAB-GDI displacement factor (GDF) activities > H-class Rab-GDF protein (1)

Vesicle trafficking > post-Golgi trafficking > vesicle tethering > RAB-GTPase membrane association > RAB-GDI displacement factor (GDF) activities > A-class Rab-GDF protein (2):
- ECA236G3402
- ECA247G3534

Vesicle trafficking > post-Golgi trafficking > vesicle tethering > RAB-GTPase membrane association > RAB-GDI displacement factor (GDF) activities > B-G-class Rab-GDF protein (11):
- ECA232G1248
- ECA233G3845
- ECA233G3958
- ECA236G3772
- ECA238G4136
- ECA240G2248
- ECA240G4627
- ECA246G4375
- ECA247G0724
- ECA248G1527
- ECA248G2981

Vesicle trafficking > post-Golgi trafficking > vesicle tethering > RAB-GTPase membrane association > RAB-GDI displacement factor (GDF) activities > H-class Rab-GDF protein (1):
- ECA234G3281
